A KEGG organism pathway
Organism: Butyricimonas faecihominis (Prokaryotes > Bacteria > Bacteroidota > Butyricimonas)
The steps and any description are KEGG's general ones. This genome's genes are matched to them by orthology.

Reactions
Chloroacetaldehyde => Chloroacetic acid. Chloroacetaldehyde + NAD+ + H2O <=> Chloroacetic acid + NADH + H+ (R05286, EC 1.2.1.3). Catalysed by aldehyde dehydrogenase (NAD+): F1611_08400.
trans-3-Chloroallyl aldehyde => trans-3-Chloroacrylic acid. trans-3-Chloroallyl aldehyde + H2O <=> trans-3-Chloroacrylic acid + 2 H+ (R05237, EC 1.2.1.3). Catalysed by aldehyde dehydrogenase (NAD+): F1611_08400.
cis-3-Chloroallyl aldehyde => cis-3-Chloroacrylic acid. cis-3-Chloroallyl aldehyde + H2O <=> cis-3-Chloroacrylic acid + 2 H+ (R05238, EC 1.2.1.3). Catalysed by aldehyde dehydrogenase (NAD+): F1611_08400.

Name of this pathway: Chloroalkane and chloroalkene degradation - Butyricimonas faecihominis
KEGG pathway bfh00625
Class: Metabolism > Xenobiotics biodegradation and metabolism
